Nucleocytoplasmic transport - Wallemia mellicola
KEGG pathway wse03013
Organism: Wallemia mellicola (Eukaryotes > Fungi > Basidiomycetes > Wallemiomycetes)
Genes are placed on KEGG's reference pathway by orthology. The organism may not use every step.
Only part of this genome's gene assignments is listed here.
Class: Genetic Information Processing > Translation

The exchange of molecules between the nucleus and cytoplasm is mediated through nuclear pore complexes (NPCs) embedded in the nuclear envelope. The NPC is composed of highly conserved, distinct structural modules: the inner pore ring, the cytoplasmic and nuclear rings as well as the cytoplasmic filaments and the nuclear basket. Nuclear transport receptors (e.g. importins and exportins) mediate translocation of cargos through the NPC. Cargo proteins harbouring a nuclear export signal (NES) bind to exportins and Ran-GTP to form an export complex in the nucleoplasm. Nuclear export of bulk mRNA is provided by the non-karyopherin transport proteins TAP-p15 in a Ran-GTP-independent manner. Several EJC factors are known to function in mRNA export.

Genes
* WALSEDRAFT_66192: elongation factor [K03231]
* WALSEDRAFT_66438: elongation factor [K03231]
* Gsp1p (WALSEDRAFT_62044): GTP-binding nuclear protein GSP1/Ran [K07936]
* WALSEDRAFT_30985: P-loop containing nucleoside triphosphate hydrolase protein [K12812; EC 5.6.2.7]
* WALSEDRAFT_62616: hypothetical protein [K12878]
* WALSEDRAFT_59875: hypothetical protein [K12881]
* WALSEDRAFT_59254: DEAD-domain-containing protein [K13025; EC 5.6.2.7]
* WALSEDRAFT_51119: WD40 repeat-like protein [K14004]
* WALSEDRAFT_34979: NTF2-like protein [K14284]
* WALSEDRAFT_69128: NTF2-like protein [K14285]
* WALSEDRAFT_66164: hypothetical protein [K14290]
* WALSEDRAFT_26858: ARM repeat-containing protein [K14293]
* WALSEDRAFT_28593: hypothetical protein [K14297]
* WALSEDRAFT_30313: hypothetical protein [K14297]
* WALSEDRAFT_41618: WD40 repeat-like protein [K14298]
* WALSEDRAFT_40259: WD40 repeat-like protein [K14299]
* WALSEDRAFT_62244: hypothetical protein [K14300]
* WALSEDRAFT_58743: nuclear pore protein 84/107 [K14301]
* WALSEDRAFT_14129: Nucleoporin, Nup85-like protein [K14304]
* WALSEDRAFT_66631: hypothetical protein [K14306]
* WALSEDRAFT_32208: hypothetical protein [K14310]
* WALSEDRAFT_60373: hypothetical protein [K14315]
* WALSEDRAFT_38335: RNI-like protein [K14319]
* WALSEDRAFT_69798: hypothetical protein [K14324]
* WALSEDRAFT_68908: ARM repeat-containing protein [K14327]
* WALSEDRAFT_59975: ARM repeat-containing protein [K15042]
* WALSEDRAFT_27747: putative importin-alpha export receptor [K18423]
* WALSEDRAFT_59064: ATP-dependent RNA helicase DBP5 [K18655; EC 5.6.2.7]
* WALSEDRAFT_61464: hypothetical protein [K18721]
* Nmd5p_58665 (WALSEDRAFT_58665): importin-7 [K20223]
* WALSEDRAFT_33189: ARM repeat-containing protein [K20224]
* WALSEDRAFT_60049: hypothetical protein [K20724]
